Taurine biosynthesis in Sylvia atricapilla

Class: Organosulfur biosynthesis. Proteins placed by automatic annotation (unreviewed entries).

Sub-pathway: hypotaurine from L-cysteine
Step 1 of 2: cysteine dioxygenase (EC 1.13.11.20). Genes: Cdo1 (SYLATR_R12542, A0A7K7ET23)
  L-cysteine + O2 = 3-sulfino-L-alanine + H(+) [RHEA:20441]
